L-lysine degradation via saccharopine pathway in Ahrensia marina

Class: Amino-acid degradation. Proteins placed by automatic annotation (unreviewed entries).

Sub-pathway: glutaryl-CoA from L-lysine
Step 6 of 6: dihydrolipoyllysine-residue succinyltransferase (EC 2.3.1.61). Genes: SU32_12125 (A0A0N1J6D3)
  N(6)-[(R)-dihydrolipoyl]-L-lysyl-[protein] + succinyl-CoA = N(6)-[(R)-S(8)-succinyldihydrolipoyl]-L-lysyl-[protein] + CoA [RHEA:15213]
